MapMan bin: Clade-specific metabolism > Brassicaceae
Species: Cardamine hirsuta
Database: MapMan bin assignment (PLAZA 5.0)
Identifier: 30.1
Parent bin: Clade-specific metabolism
Child terms with annotated genes: Clade-specific metabolism > Brassicaceae > glucosinolate biosynthesis (49); Clade-specific metabolism > Brassicaceae > glucosinolate degradation (15)

Clade-specific metabolism > Brassicaceae > glucosinolate biosynthesis (49):
CARHR016870 CARHR019210 CARHR024390 CARHR034820 CARHR037390 CARHR051830 CARHR051860 CARHR057740 CARHR057750 CARHR065760 CARHR065770 CARHR067250 CARHR067260 CARHR067690 CARHR071860 CARHR071870 CARHR074080 CARHR095210 CARHR111240 CARHR113560 CARHR124350 CARHR125330 CARHR125460 CARHR138160 CARHR138170
CARHR169370 CARHR169410 CARHR184650 CARHR184670 CARHR190520 CARHR199140 CARHR205690 CARHR219070 CARHR219550 CARHR219630 CARHR238420 CARHR238430 CARHR239400 CARHR245780 CARHR245790 CARHR245810 CARHR246750 CARHR251430 CARHR251450 CARHR251460 CARHR251480 CARHR251490 CARHR271010 CARHR274870

Clade-specific metabolism > Brassicaceae > glucosinolate degradation (15):
CARHR184960, CARHR126320, CARHR184910, CARHR187260, CARHR259760, CARHR059830, CARHR091610, CARHR187250, CARHR104570, CARHR164570, CARHR289380, CARHR222620, CARHR042180, CARHR191250, CARHR041650
